Peptidoglycan biosynthesis in Fodinibius sediminis

Class: Cell wall biogenesis. Proteins placed by automatic annotation (unreviewed entries).

Member: D-alanine--D-alanine ligase (EC 6.3.2.4). Genes: ddl (SAMN06265218_11042, A0A521DG66)
  2 D-alanine + ATP = D-alanyl-D-alanine + ADP + phosphate + H(+) [RHEA:11224]
Member: UDP-N-acetylmuramate dehydrogenase (EC 1.3.1.98). Genes: murB (SAMN06265218_11773, A0A521EPD8)
  UDP-N-acetyl-alpha-D-muramate + NADP(+) = UDP-N-acetyl-3-O-(1-carboxyvinyl)-alpha-D-glucosamine + NADPH + H(+) [RHEA:12248]
Member: glutamate racemase (EC 5.1.1.3). Genes: murI (SAMN06265218_108123, A0A521D4C0)
  L-glutamate = D-glutamate [RHEA:12813]
Member: UDP-N-acetylmuramoyl-L-alanine--D-glutamate ligase (EC 6.3.2.9). Genes: murD (SAMN06265218_10550, A0A521C5H7)
  UDP-N-acetyl-alpha-D-muramoyl-L-alanine + D-glutamate + ATP = UDP-N-acetyl-alpha-D-muramoyl-L-alanyl-D-glutamate + ADP + phosphate + H(+) [RHEA:16429]
Member: UDP-N-acetylglucosamine 1-carboxyvinyltransferase (EC 2.5.1.7). Genes: murA (SAMN06265218_111129, A0A521DVT4)
  phosphoenolpyruvate + UDP-N-acetyl-alpha-D-glucosamine = UDP-N-acetyl-3-O-(1-carboxyvinyl)-alpha-D-glucosamine + phosphate [RHEA:18681]
Member: UDP-N-acetylmuramate--L-alanine ligase (EC 6.3.2.8). Genes: murC (SAMN06265218_10547, A0A521C7F9)
  UDP-N-acetyl-alpha-D-muramate + L-alanine + ATP = UDP-N-acetyl-alpha-D-muramoyl-L-alanine + ADP + phosphate + H(+) [RHEA:23372]
Member: UDP-N-acetylmuramoyl-L-alanyl-D-glutamate--2,6-diaminopimelate ligase (EC 6.3.2.13). Genes: murE (SAMN06265218_10552, A0A521C5K2)
  UDP-N-acetyl-alpha-D-muramoyl-L-alanyl-D-glutamate + meso-2,6-diaminopimelate + ATP = UDP-N-acetyl-alpha-D-muramoyl-L-alanyl-gamma-D-glutamyl-meso-2,6-diaminopimelate + ADP + phosphate + H(+) [RHEA:23676]
Member: peptidoglycan glycosyltransferase (EC 2.4.99.28). Genes: mtgA (SAMN06265218_101139, A0A521AI87)
  [GlcNAc-(1->4)-Mur2Ac(oyl-L-Ala-gamma-D-Glu-L-Lys-D-Ala-D-Ala)](n)-di-trans,octa-cis-undecaprenyl diphosphate + beta-D-GlcNAc-(1->4)-Mur2Ac(oyl-L-Ala-gamma-D-Glu-L-Lys-D-Ala-D-Ala)-di-trans,octa-cis-undecaprenyl diphosphate = [GlcNAc-(1->4)-Mur2Ac(oyl-L-Ala-gamma-D-Glu-L-Lys-D-Ala-D-Ala)](n+1)-di-trans,octa-cis-undecaprenyl diphosphate + di-trans,octa-cis-undecaprenyl diphosphate + H(+) [RHEA:23708]
Member: phospho-N-acetylmuramoyl-pentapeptide-transferase (EC 2.7.8.13). Genes: mraY (SAMN06265218_10551, A0A521C5K0)
  UDP-N-acetyl-alpha-D-muramoyl-L-alanyl-gamma-D-glutamyl-meso-2,6-diaminopimeloyl-D-alanyl-D-alanine + di-trans,octa-cis-undecaprenyl phosphate = di-trans,octa-cis-undecaprenyl diphospho-N-acetyl-alpha-D-muramoyl-L-alanyl-D-glutamyl-meso-2,6-diaminopimeloyl-D-alanyl-D-alanine + UMP [RHEA:28386]
Member: undecaprenyldiphospho-muramoylpentapeptide beta-N-acetylglucosaminyltransferase (EC 2.4.1.227). Genes: murG (SAMN06265218_10548, A0A521C5D0)
  di-trans,octa-cis-undecaprenyl diphospho-N-acetyl-alpha-D-muramoyl-L-alanyl-D-glutamyl-meso-2,6-diaminopimeloyl-D-alanyl-D-alanine + UDP-N-acetyl-alpha-D-glucosamine = di-trans,octa-cis-undecaprenyl diphospho-[N-acetyl-alpha-D-glucosaminyl-(1->4)]-N-acetyl-alpha-D-muramoyl-L-alanyl-D-glutamyl-meso-2,6-diaminopimeloyl-D-alanyl-D-alanine + UDP + H(+) [RHEA:31227]
Other members. Genes: SAMN06265218_10836 (A0A521CZ03)
